Organism: Prasinoderma coloniale
Source: MapMan bin assignment (PLAZA 5.0)

Genes assigned to this bin (1):
- PRCOL_00001523

MapMan bin: Nucleotide metabolism > pyrimidines > de novo biosynthesis > carbamoyl phosphate synthetase heterodimer > large subunit
Identifier: 6.2.1.1.1
Parent bin: Nucleotide metabolism > pyrimidines > de novo biosynthesis > carbamoyl phosphate synthetase heterodimer
